Pathway: Pentose and glucuronate interconversions - Nitrosococcus watsonii
KEGG pathway nwa00040
Organism: Nitrosococcus watsonii (Prokaryotes > Bacteria > other Gammaproteobacteria > Nitrosococcus)
Genes are placed on KEGG's reference pathway by orthology. The organism may not use every step.
Class: Metabolism > Carbohydrate metabolism

[Reactions]
  UDP-glucose <=> UDP-glucuronate. UDP-glucose + H2O + 2 NAD+ <=> UDP-glucuronate + 2 NADH + 2 H+ (R00286, EC 1.1.1.22). Catalysed by UDPglucose 6-dehydrogenase: Nwat_1086.
  D-Glucose 1-phosphate => UDP-glucose. UTP + D-Glucose 1-phosphate <=> Diphosphate + UDP-glucose (R00289, EC 2.7.7.9). Catalysed by UTP--glucose-1-phosphate uridylyltransferase: Nwat_2112.
  D-Ribulose 5-phosphate <=> D-Xylulose 5-phosphate (R01529, EC 5.1.3.1). Catalysed by ribulose-phosphate 3-epimerase: Nwat_0642.
  D-Ribulose <=> D-Ribulose 5-phosphate. ATP + D-Ribulose <=> ADP + D-Ribulose 5-phosphate (R01526, EC 2.7.1.47). Catalysed by D-ribulokinase: Nwat_1429.

[Compounds on the reference map, across all species]
Pyruvate; 2-Oxoglutarate; UDP-glucose; D-Glucose 1-phosphate; Glycerone phosphate; Glycerol; UDP-glucuronate; D-Xylose; D-Glucuronate; D-Ribulose 5-phosphate; 2-Dehydro-3-deoxy-D-gluconate; D-Arabinose; D-Xylulose 5-phosphate; L-Arabinose; Glycolaldehyde; D-Ribulose; D-Xylulose; L-Xylulose; D-Galacturonate; Xylitol; 2,5-Dioxopentanoate; Pectate; Ribitol; D-Lyxose; D-Xylonate; L-Ribulose; D-Mannonate; L-Arabitol; D-Tagaturonate; 3-Dehydro-L-gulonate; Pectin; CDP-ribitol; L-Gulonate; D-Altronate; D-Fructuronate; D-Ribitol 5-phosphate; L-Ribulose 5-phosphate; L-Lyxose; D-Arabitol; D-Xylonolactone; Digalacturonate; L-Glyceraldehyde; D-Xylono-1,4-lactone; beta-D-Glucuronoside; L-Xylulose 5-phosphate; 2-Dehydro-3-deoxy-D-xylonate; 5-Dehydro-4-deoxy-D-glucuronate; (4S)-4,6-Dihydroxy-2,5-dioxohexanoate; (4R,5S)-4,5,6-Trihydroxy-2,3-dioxohexanoate; D-Glucuronate 1-phosphate; L-Xylonate; L-Lyxonate; 4-(4-Deoxy-alpha-D-gluc-4-enuronosyl)-D-galacturonate; L-Xylulose 1-phosphate; 3-Dehydro-L-gulonate 6-phosphate; L-Galactonate; 2-Dehydro-3-deoxy-L-galactonate; D-Ribulose 1-phosphate; 4-Deoxy-L-threo-hex-4-enopyranuronate

[Related pathways]
  Glycolysis / Gluconeogenesis; Citrate cycle (TCA cycle); Pentose phosphate pathway; Galactose metabolism; Ascorbate and aldarate metabolism; Starch and sucrose metabolism; Amino sugar and nucleotide sugar metabolism; Glycerolipid metabolism; Inositol phosphate metabolism; Riboflavin metabolism
